Malonyl-CoA biosynthesis in Aureobasidium subglaciale EXF-2481

Class: Lipid metabolism. Proteins placed by automatic annotation (unreviewed entries).

Sub-pathway: malonyl-CoA from acetyl-CoA
Step 1 of 1: biotin carboxylase (EC 6.3.4.14); acetyl-CoA carboxylase (EC 6.4.1.2). Genes: AUEXF2481DRAFT_3056 (A0A074YHE2)
  N(6)-biotinyl-L-lysyl-[protein] + hydrogencarbonate + ATP = N(6)-carboxybiotinyl-L-lysyl-[protein] + ADP + phosphate + H(+) [RHEA:13501]
  hydrogencarbonate + acetyl-CoA + ATP = malonyl-CoA + ADP + phosphate + H(+) [RHEA:11308]
